L-cysteine biosynthesis in Bombus bifarius

Class: Amino-acid biosynthesis. Proteins placed by automatic annotation (unreviewed entries).

Sub-pathway: L-cysteine from L-homocysteine and L-serine
Step 1 of 2: cystathionine beta-synthase (EC 4.2.1.22). Genes: LOC117205676 (A0A6P8LXM0)
  L-homocysteine + L-serine = L,L-cystathionine + H2O [RHEA:10112]

Not placed at a step:
Other members. Genes: LOC117211064 (A0A6P8M9R6)
